Organism: Kribbella antiqua. Proteins placed by automatic annotation (unreviewed entries).

Sub-pathway: 1-deoxy-D-xylulose 5-phosphate from D-glyceraldehyde 3-phosphate and pyruvate
Step 1 of 1: 1-deoxy-D-xylulose-5-phosphate synthase (EC 2.2.1.7). Genes: dxs (EV646_101532, A0A4R2J004)
  D-glyceraldehyde 3-phosphate + pyruvate + H(+) = 1-deoxy-D-xylulose 5-phosphate + CO2 [RHEA:12605]

Pathway: 1-deoxy-D-xylulose 5-phosphate biosynthesis (metabolic intermediate biosynthesis) in Kribbella antiqua.
